Pathway: Tryptophan metabolism - Pedobacter gandavensis
KEGG pathway pgj00380
Organism: Pedobacter gandavensis (Prokaryotes > Bacteria > Bacteroidota > Pedobacter)
Projected from a reference pathway through KEGG orthologs, so not all of it need apply to this organism.
Class: Metabolism > Amino acid metabolism

[Reactions]
- L-Tryptophan => L-Formylkynurenine. L-Tryptophan + Oxygen <=> L-Formylkynurenine (R00678, EC 1.13.11.11). Catalysed by tryptophan 2,3-dioxygenase: QG516_16320.
- 3-Hydroxy-L-kynurenine => 3-Hydroxyanthranilate. 3-Hydroxy-L-kynurenine + H2O <=> 3-Hydroxyanthranilate + L-Alanine (R02668, EC 3.7.1.3). Catalysed by kynureninase: kynU (QG516_05220).
- 3-Hydroxyanthranilate => Cinnavalininate. 2 3-Hydroxyanthranilate + 4 Oxygen <=> Cinnavalininate + 2 Superoxide + 2 Hydrogen peroxide + 2 H+ (R02670, EC 1.11.1.21, 1.11.1.6). Catalysed by catalase: QG516_04860, QG516_21080; catalase-peroxidase: katG (QG516_02270).
- Indole-3-acetaldehyde => Indole-3-acetate. Indole-3-acetaldehyde + NAD+ + H2O <=> Indole-3-acetate + NADH + H+ (R02678, EC 1.2.1.3). Catalysed by aldehyde dehydrogenase (NAD+): QG516_14600, QG516_23180.
- L-Formylkynurenine => Formylanthranilate. L-Formylkynurenine + H2O <=> Formylanthranilate + L-Alanine (R03936, EC 3.7.1.3). Catalysed by kynureninase: kynU.
- L-Kynurenine => Anthranilate. L-Kynurenine + H2O <=> Anthranilate + L-Alanine (R00987, EC 3.7.1.3). Catalysed by kynureninase: kynU.
- 2-Oxoadipate => Glutaryl-CoA. 2-Oxoadipate + CoA + NAD+ <=> Glutaryl-CoA + CO2 + NADH + H+ (R01933, EC 1.2.1.-). Catalysed by dihydrolipoyl dehydrogenase: lpdA (QG516_08610), lpdA (QG516_12275); 2-oxoglutarate dehydrogenase E2 component (dihydrolipoamide succinyltransferase): QG516_06185, odhB (QG516_12330).
- Glutaryl-CoA => Crotonoyl-CoA. Glutaryl-CoA + Electron-transferring flavoprotein <=> Crotonoyl-CoA + Reduced electron-transferring flavoprotein + CO2 (R02488, EC 1.3.8.6). Catalysed by glutaryl-CoA dehydrogenase: QG516_24450.
- Acetoacetyl-CoA => Acetyl-CoA. 2 Acetyl-CoA <=> CoA + Acetoacetyl-CoA (R00238, EC 2.3.1.9). Catalysed by acetyl-CoA C-acetyltransferase: QG516_07940.
- 5-Hydroxyindoleacetaldehyde => 5-Hydroxyindoleacetate. 5-Hydroxyindoleacetaldehyde + NAD+ + H2O <=> 5-Hydroxyindoleacetate + H+ + NADH (R04903, EC 1.2.1.3). Catalysed by aldehyde dehydrogenase (NAD+): QG516_14600, QG516_23180.
